Anaplerotic Reactions in Flavobacterium johnsoniae UW101 UW101 ATCC 17061
Subsystem of EMBL GEMs Flavobacterium johnsoniae UW101 UW101 ATCC 17061, a genome-scale metabolic model of Flavobacterium johnsoniae UW101 UW101 ATCC 17061. It holds 7 reactions and 8 genes.
The model file names no subsystems; reactions are grouped by the subsystem or pathway that their identifiers have in BiGG, VMH, KEGG or MetaCyc, so a group may be only a fragment of its pathway.

1. Isocitrate lyase, EC 4.1.3.1
   Isocitrate → Glyoxylate + Succinate  (cytosol)
   Genes: aceA

2. Malate synthase, EC 2.3.3.9
   Acetyl-CoA + Glyoxylate + H2O → CoA + H+ + L-Malate  (cytosol)
   Genes: aceB

3. Malic enzyme (NADP), EC 1.1.1.40
   L-Malate + NADP+ → CO2 + NADPH + Pyruvate  (cytosol)
   Genes: FJOH_RS08565

4. Inorganic diphosphatase, EC 3.6.1.1
   H2O + Diphosphate → H+ + 2 Phosphate  (cytosol)
   Genes: surE or FJOH_RS07675 or FJOH_RS23420

5. Inorganic triphosphatase, EC 3.6.1.25
   H2O + Inorganic triphosphate → H+ + Phosphate + Diphosphate  (cytosol)
   Genes: surE or FJOH_RS23420

6. Phosphoenolpyruvate carboxylase, EC 4.1.1.31
   CO2 + H2O + Phosphoenolpyruvate → H+ + Oxaloacetate + Phosphate  (cytosol)
   Genes: FJOH_RS14560

7. Phosphoenolpyruvate carboxykinase, EC 4.1.1.49
   ATP + Oxaloacetate → ADP + CO2 + Phosphoenolpyruvate  (cytosol)
   Genes: pckA

Genes: aceA, aceB, FJOH_RS08565, surE, FJOH_RS07675, FJOH_RS23420, FJOH_RS14560, pckA